L-lysine biosynthesis via AAA pathway in Zygotorulaspora mrakii

Class: Amino-acid biosynthesis. Proteins placed by automatic annotation (unreviewed entries).

Sub-pathway: L-alpha-aminoadipate from 2-oxoglutarate
Step 1 of 5: homocitrate synthase (EC 2.3.3.14). Genes: HG535_0A05750 (A0A7H9AX15), HG535_0G01540 (A0A7H9B6W1)
  acetyl-CoA + 2-oxoglutarate + H2O = (2R)-homocitrate + CoA + H(+) [RHEA:12929]
Step 3 of 5: homoaconitate hydratase (EC 4.2.1.36). Genes: HG535_0F05020 (A0A7H9B625)
  (2R,3S)-homoisocitrate = cis-homoaconitate + H2O [RHEA:15485]

Sub-pathway: L-lysine from L-alpha-aminoadipate (fungal route)
Step 1 of 3: L-aminoadipate-semialdehyde dehydrogenase (EC 1.2.1.31); L-2-aminoadipate reductase (EC 1.2.1.95). Genes: HG535_0A02150 (A0A7H9AVS8)
  (S)-2-amino-6-oxohexanoate + NADP(+) + H2O = L-2-aminoadipate + NADPH + 2 H(+) [RHEA:12304]
  (S)-2-amino-6-oxohexanoate + AMP + diphosphate + NADP(+) = L-2-aminoadipate + NADPH + ATP + H(+) [RHEA:46936]
  (S)-2-amino-6-oxohexanoate + NAD(+) + H2O = L-2-aminoadipate + NADH + 2 H(+) [RHEA:12308]
Step 3 of 3: saccharopine dehydrogenase (NAD(+), L-lysine-forming) (EC 1.5.1.7). Genes: HG535_0H00220 (A0A7H9B7W8)
  L-saccharopine + NAD(+) + H2O = L-lysine + 2-oxoglutarate + NADH + H(+) [RHEA:12440]
